Methane metabolism - Ochrobactrum quorumnocens
KEGG pathway och00680
Organism: Ochrobactrum quorumnocens (Prokaryotes > Bacteria > Alphaproteobacteria > Ochrobactrum)
Projected from a reference pathway through KEGG orthologs, so not all of it need apply to this organism.
Class: Metabolism > Energy metabolism

Serine biosynthesis, glycerate-3P => serine (module M00020, complete in this genome):
1. 3-Phospho-D-glycerate => 3-Phosphonooxypyruvate. 3-Phospho-D-glycerate + NAD+ <=> 3-Phosphonooxypyruvate + NADH + H+ (R01513, EC 1.1.1.95). Catalysed by D-3-phosphoglycerate dehydrogenase / 2-oxoglutarate reductase: CES85_5072, CES85_3335, CES85_4681, serA (CES85_2066).
2. 3-Phosphonooxypyruvate => O-Phospho-L-serine. O-Phospho-L-serine + 2-Oxoglutarate <=> 3-Phosphonooxypyruvate + L-Glutamate (R04173, EC 2.6.1.52). Catalysed by phosphoserine aminotransferase: CES85_2067.
3. O-Phospho-L-serine => L-Serine. O-Phospho-L-serine + H2O <=> L-Serine + Orthophosphate (R00582, EC 3.1.3.3). Catalysed by phosphoserine phosphatase: serB (CES85_1528).

Formaldehyde assimilation, xylulose monophosphate pathway (module M00344, partly present):
1. Formaldehyde => Glycerone. Reaction R01440. No gene is listed for this step.
2. Glycerone => Glycerone phosphate. Reaction R01011. No gene is listed for this step.
3. Glycerone phosphate <=> D-Fructose 1,6-bisphosphate. D-Fructose 1,6-bisphosphate <=> Glycerone phosphate + D-Glyceraldehyde 3-phosphate (R01068, EC 4.1.2.13). Catalysed by fructose-bisphosphate aldolase, class I: CES85_2115; fructose-bisphosphate aldolase, class II: fba (CES85_5812).
4. D-Fructose 1,6-bisphosphate => D-Fructose 6-phosphate. D-Fructose 1,6-bisphosphate + H2O <=> D-Fructose 6-phosphate + Orthophosphate (R00762, EC 3.1.3.11). Catalysed by fructose-1,6-bisphosphatase I: CES85_5811; fructose-1,6-bisphosphatase II / sedoheptulose-1,7-bisphosphatase: glpX (CES85_1411).

Further reactions:
  Glycine => L-Serine. 5,10-Methylenetetrahydrofolate + Glycine + H2O <=> Tetrahydrofolate + L-Serine (R00945, EC 2.1.2.1). Catalysed by glycine hydroxymethyltransferase: CES85_0800.
  D-Glycerate => 2-Phospho-D-glycerate. D-Glycerate + ATP <=> 2-Phospho-D-glycerate + ADP (R08572, EC 2.7.1.165). Catalysed by glycerate 2-kinase: CES85_4519, CES85_0395.
  2-Phospho-D-glycerate <=> Phosphoenolpyruvate. 2-Phospho-D-glycerate <=> Phosphoenolpyruvate + H2O (R00658, EC 4.2.1.11). Catalysed by enolase 1/2/3: eno (CES85_1270).
  Oxaloacetate => (S)-Malate. (S)-Malate + NAD+ <=> Oxaloacetate + NADH + H+ (R00342, EC 1.1.1.37). Catalysed by malate dehydrogenase: mdh (CES85_2514).
  Acetyl phosphate <=> Acetyl-CoA. Acetyl-CoA + Orthophosphate <=> CoA + Acetyl phosphate (R00230, EC 2.3.1.8). Catalysed by phosphate acetyltransferase: pta (CES85_2883).
  Acetate <=> Acetyl-CoA. ATP + Acetate + CoA <=> AMP + Diphosphate + Acetyl-CoA (R00235, EC 6.2.1.1). Catalysed by acetyl-CoA synthetase: acs (CES85_2199).
  (2R)-3-Sulfolactate => 3-Sulfopyruvate. (2R)-3-Sulfolactate + NAD+ <=> 3-Sulfopyruvate + NADH + H+ (R07136, EC 1.1.1.37). Catalysed by malate dehydrogenase: mdh.
  L-Serine => 5,10-Methylenetetrahydromethanopterin. L-Serine + 5,6,7,8-Tetrahydromethanopterin <=> 5,10-Methylenetetrahydromethanopterin + Glycine + H2O (R09099, EC 2.1.2.1). Catalysed by glycine hydroxymethyltransferase: CES85_0800.
  2-Phospho-D-glycerate <=> 3-Phospho-D-glycerate (R01518, EC 5.4.2.11). Catalysed by 2,3-bisphosphoglycerate-dependent phosphoglycerate mutase: CES85_1983.
  Formaldehyde => Formate. Formaldehyde + NAD+ + H2O <=> Formate + NADH + H+ (R00604, EC 1.2.1.46). Catalysed by glutathione-independent formaldehyde dehydrogenase: fdhA (CES85_0023).
  S-(Hydroxymethyl)glutathione => S-Formylglutathione. S-(Hydroxymethyl)glutathione + NAD+ <=> S-Formylglutathione + NADH + H+ (R06983, EC 1.1.1.284). Catalysed by S-(hydroxymethyl)glutathione dehydrogenase / alcohol dehydrogenase: CES85_0147.
  S-Formylglutathione => Formate. S-Formylglutathione + H2O <=> Formate + Glutathione (R00527, EC 3.1.2.12). Catalysed by S-formylglutathione hydrolase: fghA (CES85_0144).
  Dimethylamine => Methylamine. Dimethylamine + H2O + Electron-transferring flavoprotein <=> Methylamine + Formaldehyde + Reduced electron-transferring flavoprotein (R01588, EC 1.5.8.1). Catalysed by dimethylamine/trimethylamine dehydrogenase: tmd (CES85_4558).
  Trimethylamine => Dimethylamine. Trimethylamine + H2O + Electron-transferring flavoprotein <=> Dimethylamine + Formaldehyde + Reduced electron-transferring flavoprotein (R02511, EC 1.5.8.2). Catalysed by dimethylamine/trimethylamine dehydrogenase: tmd.

Modules complete in this genome:
  Serine biosynthesis, glycerate-3P => serine (M00020)
